Vibrio anguillarum PF4-E1-5

Carbohydrate-active enzymes of this genome, by CAZy family (locus or protein name [GenBank protein]).
Taxonomy ID: 55601
Lineage: cellular organisms; Bacteria; Pseudomonadati; Pseudomonadota; Gammaproteobacteria; Vibrionales; Vibrionaceae; Vibrio
Glycoside Hydrolases (GH) in 37 proteins; GlycosylTransferases (GT) in 28 proteins; Carbohydrate Esterases (CE) in 3 proteins; Auxiliary Activitys (AA) in 1 proteins; Carbohydrate-Binding Modules (CBM) in 17 proteins

GH1 (1): DD765_11065 [AXM74437.1]
GH2 (1): DD765_11080 [AXM73316.1]
GH3 (2): DD765_14565 [AXM73984.1]; DD765_04180 [AXM71991.1]
GH9 (1): DD765_14945 [AXM74055.1]
GH13 (5): DD765_13795 (TreC) [AXM73839.1]; DD765_03155 [AXM71799.1]; DD765_12855 [AXM73660.1]; DD765_01115 [AXM71408.1]; DD765_03005 [AXM71770.1]
GH18 (1): DD765_00355 [AXM71268.1]
GH18+CBM5 (1): DD765_03290 [AXM71825.1]
GH19+CBM5 (1): DD765_14230 [AXM73918.1]
GH20 (2): DD765_14955 [AXM74057.1]; DD765_08270 [AXM72797.1]
GH23 (3): DD765_14530 [AXM73977.1]; DD765_15375 [AXM74135.1]; DD765_13995 [AXM73876.1]
GH23+CBM50+CBM50+CBM50 (1): DD765_08195 [AXM72783.1]
GH24 (1): DD765_02185 [AXM71615.1]
GH32 (1): DD765_10720 [AXM73247.1]
GH73 (1): DD765_08385 [AXM72819.1]
GH77 (1): DD765_03980 [AXM71957.1]
GH94 (1): DD765_14960 [AXM74058.1]
GH102 (1): DD765_07845 [AXM72715.1]
GH103 (1): DD765_12910 [AXM73670.1]
GHnc (4): DD765_11415 [AXM73379.1]; DD765_03465 [AXM71858.1]; DD765_09260 (MltG) [AXM72976.1]; DD765_13605 [AXM73803.1]
GT1 (1): DD765_07070 [AXM72567.1]
GT2 (3): DD765_06425 [AXM72451.1]; DD765_09640 [AXM73050.1]; DD765_06275 [AXM72425.1]
GT4 (6): DD765_13745 [AXM73829.1]; DD765_13730 [AXM73826.1]; DD765_13710 [AXM73822.1]; DD765_13735 [AXM73827.1]; DD765_06240 [AXM72418.1]; DD765_06250 [AXM72420.1]
GT4+CE4 (1): DD765_06350 [AXM72439.1]
GT5 (1): DD765_12255 [AXM73544.1]
GT9 (3): DD765_06430 [AXM72452.1]; DD765_06420 [AXM72450.1]; DD765_06370 (WaaF) [AXM72442.1]
GT19 (1): DD765_08150 [AXM72775.1]
GT25 (1): DD765_06365 [AXM72441.1]
GT26 (1): DD765_13700 [AXM73820.1]
GT28 (1): DD765_07470 (MurG) [AXM72643.1]
GT30 (1): DD765_06385 [AXM72445.1]
GT32 (1): DD765_06380 [AXM72444.1]
GT35 (1): DD765_03975 [AXM71956.1]
GT51 (2): DD765_15025 (MrcB) [AXM74071.1]; DD765_05710 [AXM72316.1]
GT119 (2): DD765_07465 [AXM72642.1]; DD765_13600 [AXM73802.1]
GT121 (1): DD765_06360 [AXM74409.1]
GT135 (1): DD765_06265 [AXM72423.1]
CE9 (1): DD765_13395 [AXM73762.1]
CE11 (1): DD765_07495 [AXM72648.1]
AA10+CBM5 (1): DD765_01950 [AXM71572.1]
CBM4+GH9 (1): DD765_13230 [AXM73730.1]
CBM5 (2): DD765_04400 [AXM74397.1]; DD765_01575 [AXM71498.1]
CBM5+CBM73+GH18 (1): DD765_12895 [AXM73667.1]
CBM5+GH18 (1): DD765_00600 [AXM71315.1]
CBM41+CBM48+GH13+GH13 (1): DD765_10600 (PulA) [AXM73226.1]
CBM48+GH13 (2): DD765_03170 (GlgX) [AXM71801.1]; DD765_03985 [AXM71958.1]
CBM50 (1): DD765_04665 [AXM72115.1]
CBM50+CBM50+CBM50 (1): DD765_15830 [AXM74214.1]
CBM73+GH18 (1): DD765_06565 [AXM72478.1]